Lipoprotein biosynthesis (signal peptide cleavage) in Butyricicoccus pullicaecorum 1.2

Class: Protein modification. Proteins placed by automatic annotation (unreviewed entries).

Other members. Genes: lspA (HMPREF1526_00390, R8W424)
